Riboflavin metabolism in Andreesenella acetica
Subsystem of KBase model GCF_001042715.1, a genome-scale metabolic model of Andreesenella acetica. It holds 9 reactions and 5 genes.
The model file names no subsystems; reactions are grouped by the subsystem or pathway that their identifiers have in BiGG, VMH, KEGG or MetaCyc, so a group may be only a fragment of its pathway.

1. D-ribulose 5-phosphate formate-lyase (L-3,4-dihydroxybutan-2-one 4-phosphate-forming), EC 4.1.99.12
   D-Ribulose5-phosphate → Formate + H+ + 3-4-dihydroxy-2-butanone4-phosphate  (cytosol)
   Genes: CACET_RS17135

2. 5-amino-6-(D-ribitylamino)uracil butanedionetransferase, EC 2.5.1.78
   4--1-D-Ribitylamino-5-aminouracil + 3-4-dihydroxy-2-butanone4-phosphate ⇌ 2 H2O + Phosphate + H+ + 6-7-Dimethyl-8--1-D-ribityllumazine  (cytosol)
   Genes: CACET_RS17130

3. 6,7-Dimethyl-8-(1-D-ribityl)lumazine:6,7-dimethyl-8-(1-D-ribityl)lumazine 2,3-butanediyltransferase, EC 2.5.1.9
   H+ + 2 6-7-Dimethyl-8--1-D-ribityllumazine → Riboflavin + 4--1-D-Ribitylamino-5-aminouracil  (cytosol)
   Genes: CACET_RS17140

4. ATP:riboflavin 5'-phosphotransferase, EC 2.7.1.26
   ATP + Riboflavin ⇌ ADP + FMN + H+  (cytosol)
   Genes: CACET_RS09675

5. ATP:FMN adenylyltransferase, EC 2.7.7.2
   ATP + FMN → PPi + FAD  (cytosol)
   Genes: CACET_RS09675

6. GTP 7,8-8,9-dihydrolase (diphosphate-forming), EC 3.5.4.25
   3 H2O + GTP → PPi + Formate + 3 H+ + 2,5-Diamino-6-(5'-phosphoribosylamino)-4-pyrimidineone  (cytosol)
   Genes: CACET_RS17135

7. 2,5-Diamino-6-hydroxy-4-(5-phosphoribosylamino)-pyrimidine 2-aminohydrolase, EC 3.5.4.26
   H2O + H+ + 2,5-Diamino-6-(5'-phosphoribosylamino)-4-pyrimidineone → NH3 + 5-Amino-6--5-phosphoribosylaminouracil  (cytosol)
   Genes: CACET_RS17145

8. 5-amino-6-(5-phosphoribitylamino)uracil:NADP+ 1'-oxidoreductase, EC 1.1.1.193
   NADP + 5-Amino-6--5-phosphoribitylaminouracil ⇌ NADPH + H+ + 5-Amino-6--5-phosphoribosylaminouracil  (cytosol)
   Genes: CACET_RS17145

9. pyrimidine phosphatase, EC 3.1.3.-, 3.1.3.104
   H2O + 5-Amino-6--5-phosphoribitylaminouracil → Phosphate + 4--1-D-Ribitylamino-5-aminouracil  (cytosol)

Genes: CACET_RS17135, CACET_RS09675, CACET_RS17130, CACET_RS17140, CACET_RS17145